Protein glycosylation in Mycolicibacterium moriokaense

Class: Protein modification. Proteins placed by automatic annotation (unreviewed entries).

Other members. Genes: C8E89_12248 (A0A318HA94)
